Pathway: Quorum sensing - Mesorhizobium japonicum MAFF 303099
KEGG pathway mlo02024
Organism: Mesorhizobium japonicum MAFF 303099 (Prokaryotes > Bacteria > Alphaproteobacteria > Mesorhizobium)
Derived from the reference map by orthology, which does not show that the pathway is active here.
Class: Cellular Processes > Cellular community - prokaryotes

[Interactions and regulation (reference wiring, genes placed by orthology)]
  mlr5638 [bjaI]/mlr9546 [bjaI] is linked to mlr5637 [bjaR1]/mlr9544 [bjaR1] via N-(4-Coumaroyl)-L-homoserine lactone.
  mlr5637 [bjaR1]/mlr9544 [bjaR1] induces expression of mlr5638 [bjaI]/mlr9546 [bjaI].
  conjugation factor synthetase/conjugation factor synthase is linked to mlr6102 [traR] via N-(3-Oxooctanoyl)homoserine lactone.
  mlr6102 [traR] induces expression of conjugation factor synthetase/conjugation factor synthase and conjugal transfer protein/mlr6955 [trbI].

[Genes]
  mlr0402: host factor-I or probable NfrA protein [K03666]
  mll0826: probable 2-dehydro-3-deoxyphosphoheptonate aldolase [K01626; EC 2.5.1.54]
  mll4988: 2-dehydro-3-deoxyphosphoheptonate aldolase [K01626; EC 2.5.1.54]
  mll1393: hypothetical protein [K06998; EC 5.3.3.17]
  mll3126: two-component response regulator [K07667]
  mlr5638: autoinducer synthase [K18096; EC 2.3.1.228, 2.3.1.229, 2.3.1.-]
  mlr9546: autoinducer synthase [K18096; EC 2.3.1.228, 2.3.1.229, 2.3.1.-]
  mlr5637: transcriptional regulator [K18098]
  mlr9544: probable transcriptional regulator [K18098]
  conjugation factor synthetase (mlr6103): TraI [K22955; EC 2.3.1.184]
  conjugation factor synthase (mlr6385): TraI [K22955; EC 2.3.1.184]
  mlr6102: transcriptional regulator [K19732]
  conjugal transfer protein (mll9612): TrbB [K20527; EC 7.4.2.8]
  conjugal transfer protein (mlr6397): TraB [K20527; EC 7.4.2.8]
  conjugal transfer protein (mll9610): TrbC [K20528]
  conjugal transfer protein (mlr6398): TrbC [K20528]
  conjugal transfer protein (mll9611): TrbB [K20529]
  conjugal transfer protein (mll9608): TrbE [K20530; EC 7.4.2.8]
  conjugal transfer protein (mlr6400): TrbE [K20530; EC 7.4.2.8]
  conjugal transfer protein (mll9607): TrbJ [K20266]
  conjugal transfer protein (mlr6401): TrbJ [K20266]
  conjugal transfer protein (mll9606): TrbL [K07344]
  conjugal transfer protein (mlr6402): TrbL [K07344]
  conjugal transfer protein (mll9605): TrbF [K20531]
  conjugal transfer protein (mlr6403): TrbF [K20531]
  conjugal transfer protein (mll9604): TrbG [K20532]
  conjugal transfer protein (mlr6404): TrbG [K20532]
  conjugal transfer protein (mll9603): TrbI [K20533]
  conjugal transfer protein (mlr6405): TrbI [K20533]
  mlr6955: similar to conjugal transfer protein TrbI [K20533]
  mll2951: ABC transporter, binding protein component [K02055]
  mll3069: ABC transporter, periplasmic binding protein [K02055]
  mll6256: ABC transporter binding protein component [K02055]
  mll7188: ABC transporter, binding protein [K02055]
  mll8444: ABC transporter, binding protein [K02055]
  mlr5381: ABC transporter, binding protein [K02055]
  mlr6078: ABC transporter, binding protein component [K02055]
  mlr7542: ABC transporter, binding protein [K02055]
  mlr7676: ABC transporter, binding protein [K02055]
  mlr9013: unknown protein [K02055]
  mlr9377: binding protein component of ABC transporter [K02055]
  mll2949: ABC transporter, permease protein [K02053]
  mll3067: ABC transporter, permease protein [K02053]
  mll6253: ABC transporter permease protein [K02053]
  mll8442: ABC transporter, permease protein [K02053]
  mlr5384: ABC transporter, permease protein [K02053]
  mlr6080: ABC transporter, permease [K02053]
  mlr7545: ABC transporter permease protein [K02053]
  mlr7678: ABC transporter, permease protein [K02053]
  mlr9016: ABC transporter, permease [K02053]
  mlr9382: permease of ABC transporter [K02053]
  mll2950: unknown protein [K02054]
  mll3068: sulfate ABC transporter, permease protein [K02054]
  mll8443: ABC transporter, permease protein [K02054]
  mlr5383: ABC transporter permease protein [K02054]
  mlr7544: ABC transporter permease protein [K02054]
  mlr7677: ABC transporter, permease protein [K02054]
  mlr9015: ABC transporter, permease [K02054]
  mlr9379: permease of ABC transporter [K02054]
  mll2948: ABC transporter, ATP-binding protein [K02052]
  mll3065: ABC transporter, ATP-binding protein (Sulfate) [K02052]
  mll6255: ABC transporter ATP-binding component [K02052]
  mll8445: ABC transporter, ATP-binding protein [K02052]
  mlr5382: ABC transporter ATP-binding protein [K02052]
  mlr6079: ABC transporter, ATP-binding component [K02052]
  mlr7543: ABC transporter, ATP-binding component [K02052]
  mlr7674: ABC transporter, ATP-binding protein [K02052]
  mlr9014: ABC transporter, ATP-binding protein [K02052]
  mll0086: amino acid binding protein [K01999]
  mll3970: periplasmic binding protein of ABC transporter [K01999]
  mll4889: branched-chain amino acid ABC transporter, periplasmic amino acid-binding protein [K01999]
  mll7204: ABC transporter, substrate binding protein [K01999]
  mlr5223: unknown protein [K01999]
  mlr7182: ABC transporter, amino acid-binding protein [K01999]
  mlr7721: ABC transporter, binding protein [K01999]
  mlr9034: ABC transporter, periplasmic protein [K01999]
  mlr9716: branched-chain amino acid ABC transporter [K01999]
  mll3977: permease of ABC branched chain amino acid transporter [K01997]
  mll4888: branched-chain amino acid ABC transporter, permease protein [K01997]
  mll5172: ABC transporter, permease protein [K01997]
  mll7173: ABC transporter, permease protein [K01997]
  mll7201: ABC transporter, permease protein [K01997]
  mlr5220: ABC transporter, permease protein [K01997]
  mlr9035: ABC transporter, permease protein [K01997]
  mll3976: permease of ABC branched-chain amino acid transporter (high-affinity branched-chain amino acid transport) [K01998]
  mll4887: branched-chain amino acid ABC transporter, permease protein [K01998]
  mll7174: ABC transporter, permease protein [K01998]
  mll7200: ABC transporter, permease protein [K01998]
  mlr5222: ABC transporter, permease protein [K01998]
  mlr9036: ABC transporter, permease protein [K01998]
  mll3975: ATP-binding component of ABC transporter (high-affinity branched-chain amino acid transport) [K01995]
  mll4886: branched-chain amino acid ABC transporter, ATP-binding protein [K01995]
  mll7176: ABC transporter, ATP-binding protein [K01995]
  mll7203: ABC transporter, ATP-binding protein [K01995]
  mlr5219: ABC transporter, ATP-binding protein [K01995]
  mlr9038: ABC transporter, ATP-binding protein [K01995]
  mll3974: ATP-binding component of ABC transporter [K01996]
  mll4885: branched chain amino acid transport ATP-binding protein [K01996]
  mll7175: ABC transporter, ATP-binding protein [K01996]
  mll7202: ABC transporter, ATP-binding protein [K01996]
  mlr5224: ABC transporter, ATP-binding protein [K01996]
  mlr9039: ABC transporter, ATP-binding protein [K01996]
  mll5415: long-chain-fatty-acid-CoA-ligase [K01897; EC 6.2.1.3]
  mll3299: transcriptional regulator (Fur family) [K09823]
  mlr8405: riboflavin-specific deaminase / reductase [K11752; EC 3.5.4.26, 1.1.1.193]
  mll0725: hypothetical protein [K09936]
  mlr7597: ABC transporter, peptide-binding protein [K15580]
  mlr7598: ABC transporter, permease protein [K15581]
  mlr7599: ABC transporter, permease protein [K15582]
  mlr7600: ABC transporter, ATP-binding protein [K10823, K15583]
  mll0599: hypothetical protein [K02035]
  mll1660: dipeptide binding protein component of ABC transporter [K02035]
  mll2276: oligopeptide binding protein of oligopeptide ABC transporter [K02035]
  mll4539: dipeptide ABC transporter (dipeptide-binding protein) [K02035]
  mll5121: ABC transporter, binding protein [K02035]
  mll5127: ABC transporter, binding protein [K02035]
  mll7034: ABC transporter, binding protein [K02035]
  mll7247: ABC transporter substrate binding protein [K02035]
  mll7343: ABC transporter binding protein [K02035]
  mll7351: ABC transporter binding protein [K02035]
  mll9136: oligopeptide ABC transporter, periplasmic oligopeptide-binding protein [K02035]
  mll9149: oligopeptide ABC transporter oligopeptide-binding protein [K02035]
  mlr0514: probable binding protein component of ABC transporter [K02035]
  mlr0985: probable hemin-binding lipoprotein [K02035]
  mlr1186: dipeptide-binding protein of ABC transporter [K02035]
  mlr3265: oligopeptide ABC transporter, periplasmic oligopeptide-binding protein [K02035]
  mlr3395: ABC transporter oligopeptide-binding protein [K02035]
  mlr5513: ABC transporter, periplasmic oligopeptide-binding protein [K02035]
  mlr5892: extracellular solute-binding protein, family 5 [K02035]
  mlr6082: ABC transporter, binding protein component [K02035]
  mlr6288: ABC transporter periplasmic protein [K02035]
  mlr6670: oligopeptide ABC transporter, periplasmic oligopeptide-binding protein [K02035]
  mlr6997: ABC transporter, periplasmic binding-protein [K02035]
  mlr8282: hypothetical protein [K02035]
  mlr9210: dipeptide binding protein [K02035]
  mlr9267: extracellular solute-binding protein, family 5 [K02035]
  mlr9269: extracellular solute-binding protein, family 5 [K02035]
  mll0597: permease of oligopeptide ABC transporter [K02033]
  mll1659: permease protein of oligopeptide ABC transporter [K02033]
  mll2275: permease protein of oligopeptide ABC transporter [K02033]
  mll5126: ABC transporter, permease protein [K02033]
  mll7033: ABC transporter, permease protein [K02033]
  mll7246: ABC transporter permease protein [K02033]
  mll7348: ABC transporter binding protein [K02033]
  mll9135: Dipeptide transport system permease protein [K02033]
  mll9144: oligopeptide ABC transporter, permease protein [K02033]
  mlr0988: permease protein of dipeptide ABC transporter [K02033]
  mlr1187: permease protein of oligopeptide ABC transporter [K02033]
  mlr3266: oligopeptide ABC transporter, permease protein [K02033]
  mlr3397: ABC transporter permease protein [K02033]
  mlr5514: ABC transporter, permease protein [K02033]
  mlr5896: transport system permease protein [K02033]
  mlr6083: ABC transporter, permease [K02033]
  mlr6289: ABC transporter, permease protein [K02033]
  mlr6671: peptide ABC transporter, permease protein [K02033]
  mlr9211: dipeptide transport system permease protein [K02033]
  mlr9272: ABC transporter, permease protein [K02033]
  mll0598: permease of oligopeptide ABC transporter [K02034]
  mll1657: permease protein of dipeptide ABC transporter [K02034]
  mll2274: permease protein of oligopeptide ABC transporter [K02034]
  mll5124: ABC transporter, permease protein [K02034]
  mll7032: ABC transporter, permease protein [K02034]
  mll7245: ABC transporter permease protein [K02034]
  mll7349: ABC transporter binding protein [K02034]
  mll9134: Dipeptide transport system permease protein [K02034]
  mll9143: dipeptide ABC transporter, permease protein [K02034]
  mlr0987: probable permease of ABC transporter [K02034]
  mlr1189: permease protein of oligopeptide ABC transporter [K02034]
  mlr3267: oligopeptide ABC transporter, permease protein [K02034]
  mlr3399: ABC transporter permease protein [K02034]
  mlr5515: ABC transporter, permease protein [K02034]
  mlr5897: transport system permease protein [K02034]
  mlr6084: ABC transporter, permease [K02034]
  mlr6290: ABC transporter, permease protein [K02034]
  mlr6673: peptide ABC transporter, permease protein [K02034]
  mlr9213: dipeptide transport system permease protein [K02034]
  mlr9273: ABC transporter, permease protein [K02034]
  mll0596: ATP-binding protein of oligopeptide ABC transporter [K02031]
  mll1656: ATP-binding protein of dipeptide ABC transporter [K02031]
  mll5123: ABC transporter, ATP-binding protein [K02031]
  mll7031: ABC transporter, ATP-binding protein [K02031]
  mll7244: ABC transporter ATP-binding protein [K02031]
  mll7347: ABC transporter ATP-binding protein [K02031]
  mll9133: oligopeptide ABC transporter ATP-binding [K02031]
  mll9147: oligopeptide ABC transporter ATP-binding protein [K02031]
  mlr0986: probable ABC-type peptide transport protein [K02031]
  mlr1190: probable ATP-binding component of ABC transporter [K02031]
  mlr2279: ATP-binding protein of peptide ABC transporter [K02031]
  mlr3264: ATP-binding component of a ABC transport system (oligopeptide) [K02031]
  mlr3400: ABC transporter, ATP-binding protein [K02031]
  mlr5516: oligopeptide ABC transporter, ATP-binding protein [K02031]
  mlr5893: ATP-binding component of ABC transporter [K02031]
  mlr6085: ABC transporter, ATP-binding component [K02031]
  mlr6287: ABC transporter ATP-binding protein [K02031]
  mlr6674: peptide ABC transporter, ATP-binding protein [K02031]
  mlr9214: peptide ABC transporter, ATP-binding protein [K02031]
  mlr9270: ABC transporter, ATP-binding protein [K02031]
  mll0595: ATP-binding protein of oligopeptide ABC transporter [K02032]
  mll9132: oligopeptide ABC transporter ATP-binding [K02032]
  mll9145: oligopeptide ABC transporter ATP-binding protein [K02032]
  mlr3401: ABC transporter, ATP-binding protein [K02032]
  mlr5517: ABC transporter, ATP-binding protein [K02032]
  mlr5895: oligopeptide ABC transporter, ATP-binding protein [K02032]
  mlr6675: peptide ABC transporter, ATP-binding protein [K02032]
  mlr9271: ABC transporter, ATP-binding protein [K02032]
  mlr3411: tagatose-1,6-bisphosphate aldolase [K01635; EC 4.1.2.40]
  mlr4812: unknown protein [K03217]
  mll1070: probable protein-export membrane protein [K12257]
  secretion protein (msr0269): SecE [K03073]
  mll0609: protein-export membrane protein [K03075]
  secretion protein (mlr0321): SecY [K03076]
  mll1072: probable membrane protein [K03210]
  preprotein translocase (mlr3468): SecA [K03070; EC 7.4.2.8]
  similar to cell division protein (mlr4320): FtsY [K03110]
  protein-export protein (mll4541): SecB [K03071]
  mlr4379: signal recognition particle protein [K03106; EC 3.6.5.4]
